lysine degradation II

Organism: Zea mays Oh43
Source: MaizeGDB_E2P2_Oh43 E2P2 pathway table (computationally predicted pathway/genome database)

Identifier: LYSINE-DEG2-PWY
Synonyms: lysine degradation I
Pathway class: L-lysine Degradation
Evidence in the reference record: experimental
References: PMID 14576281

Summary (from the reference record of this pathway):
In plants, the essential amino acid lysine is catabolized via the alpha-amino adipate pathway. The lysine catabolism pathway is an important route for balancing lysine levels, mostly because high level lysine is toxic to plants. In Arabidopsis, a bifunctional gene encodes the first two enzymes of the pathway, lysine-ketoglutarate reductase (LKR) and saccharopine dehydrogenase (SDH). The LKR/SDH activity was up-regulated by the plant hormone ABA and by sugar starvation which suggested a role of lysine catabolism in the regulation of carbon/nitrogen partitioning [PMID 14576281].

Reaction steps:
1. L-lysine + 2-oxoglutarate + NADPH + H+ => H2O + NADP+ + L-saccharopine (EC 1.5.1.8; 1.5.1.8-RXN)
   no enzyme is linked to this step in the database
2. L-saccharopine + H2O + NAD+ => L-glutamate + (S)-2-amino-6-oxohexanoate + NADH + H+ (EC 1.5.1.9; 1.5.1.9-RXN)
   enzyme: saccharopine dehydrogenase (NAD(+), L-glutamate-forming), encoded by Zm00039ab048750, Zm00039ab069330, Zm00039ab130690, Zm00039ab196940, Zm00039ab262620
3. H2O + (S)-2-amino-6-oxohexanoate + NAD+ => 2 H+ + L-2-aminoadipate + NADH (EC 1.2.1.31; ALLYSINE-DEHYDROG-RXN)
   enzyme: L-aminoadipate-semialdehyde dehydrogenase, encoded by Zm00039ab387030
4. L-2-aminoadipate + 2-oxoglutarate => L-glutamate + 2-oxoadipate (EC 2.6.1.39; 2-AMINOADIPATE-AMINOTRANSFERASE-RXN)
   no enzyme is linked to this step in the database
5. 2-oxoadipate + NAD+ + coenzyme A => CO2 + NADH + glutaryl-CoA (EC 1.2.1; 2-KETO-ADIPATE-DEHYDROG-RXN)
   no enzyme is linked to this step in the database
6. glutaryl-CoA + an oxidized electron-transfer flavoprotein + H+ <=> (E)-glutaconyl-CoA + a reduced electron-transfer flavoprotein (GLUTARYL-COA-DEHYDROG-RXN)
   no enzyme is linked to this step in the database
7. (E)-glutaconyl-CoA + H+ => CO2 + crotonyl-CoA (EC 4.1.1.70; GLUTACONYL-COA-DECARBOXYLASE-RXN)
   no enzyme is linked to this step in the database
8. crotonyl-CoA + H2O <=> (3R)-3-hydroxybutanoyl-CoA (EC 4.2.1.55; 3-HYDROXBUTYRYL-COA-DEHYDRATASE-RXN)
   no enzyme is linked to this step in the database
9. (3R)-3-hydroxybutanoyl-CoA + NAD+ => acetoacetyl-CoA + NADH + H+ (EC 1.1.1.36; BHBDCLOS-RXN)
   no enzyme is linked to this step in the database
10. acetoacetyl-CoA + coenzyme A <=> 2 acetyl-CoA (EC 2.3.1.16, 2.3.1.9; ACETYL-COA-ACETYLTRANSFER-RXN)
   enzyme: acetyl-CoA C-acyltransferase, encoded by Zm00039ab092060, Zm00039ab094120, Zm00039ab177470, Zm00039ab227160, Zm00039ab235630, Zm00039ab242440, Zm00039ab264450, Zm00039ab352350, Zm00039ab354280

Genes (15): Zm00039ab048750, Zm00039ab069330, Zm00039ab130690, Zm00039ab196940, Zm00039ab262620, Zm00039ab387030, Zm00039ab092060, Zm00039ab094120, Zm00039ab177470, Zm00039ab227160, Zm00039ab235630, Zm00039ab242440, Zm00039ab264450, Zm00039ab352350, Zm00039ab354280
